Organism: Mycobacterium kumamotonense. Proteins placed by automatic annotation (unreviewed entries).

Sub-pathway: ppGpp from GTP
Step 1 of 2: GTP diphosphokinase (EC 2.7.6.5). Genes: ACT18_13375 (A0A1B8SF10)
  GTP + ATP = guanosine 3'-diphosphate 5'-triphosphate + AMP [RHEA:22088]

Pathway: ppGpp biosynthesis (purine metabolism) in Mycobacterium kumamotonense.
